Organism: Anaeromicropila populeti. Proteins placed by automatic annotation (unreviewed entries).

Sub-pathway: chorismate from D-erythrose 4-phosphate and phosphoenolpyruvate
Step 1 of 7: 3-deoxy-7-phosphoheptulonate synthase (EC 2.5.1.54). Genes: SAMN05661086_03067 (A0A1I6L6E6)
  D-erythrose 4-phosphate + phosphoenolpyruvate + H2O = 7-phospho-2-dehydro-3-deoxy-D-arabino-heptonate + phosphate [RHEA:14717]
Step 2 of 7: 3-dehydroquinate synthase (EC 4.2.3.4). Genes: aroB (SAMN05661086_03145, A0A1I6L927)
  7-phospho-2-dehydro-3-deoxy-D-arabino-heptonate = 3-dehydroquinate + phosphate [RHEA:21968]
Step 3 of 7: 3-dehydroquinate dehydratase (EC 4.2.1.10). Genes: aroD (SAMN05661086_01959, A0A1I6JSP7)
  3-dehydroquinate = 3-dehydroshikimate + H2O [RHEA:21096]
Step 4 of 7: shikimate dehydrogenase (NADP(+)) (EC 1.1.1.25); quinate/shikimate dehydrogenase [NAD(P)(+)] (EC 1.1.1.282); quinate/shikimate dehydrogenase (NAD(+)) (EC 1.1.1.24). Genes: aroE (SAMN05661086_00878, A0A1I6IMX1)
  shikimate + NADP(+) = 3-dehydroshikimate + NADPH + H(+) [RHEA:17737]
  L-quinate + NAD(+) = 3-dehydroquinate + NADH + H(+) [RHEA:22364]
  shikimate + NAD(+) = 3-dehydroshikimate + NADH + H(+) [RHEA:17741]
Step 5 of 7: shikimate kinase (EC 2.7.1.71). Genes: aroK (SAMN05661086_00433, A0A1I6I5T2), aroK (SAMN05661086_02764, A0A1I6KWU4)
  shikimate + ATP = 3-phosphoshikimate + ADP + H(+) [RHEA:13121]
Step 6 of 7: 3-phosphoshikimate 1-carboxyvinyltransferase (EC 2.5.1.19). Genes: aroA (SAMN05661086_02757, A0A1I6KW15)
  3-phosphoshikimate + phosphoenolpyruvate = 5-O-(1-carboxyvinyl)-3-phosphoshikimate + phosphate [RHEA:21256]
Step 7 of 7: chorismate synthase (EC 4.2.3.5). Genes: aroC (SAMN05661086_01785, A0A1I6JMY1)
  5-O-(1-carboxyvinyl)-3-phosphoshikimate = chorismate + phosphate [RHEA:21020]

Pathway: chorismate biosynthesis (metabolic intermediate biosynthesis) in Anaeromicropila populeti.
